Organism: Triticum aestivum
Source: MapMan bin assignment (PLAZA 5.0)

Genes assigned to this bin (2):
- LOC123093472 (protein PIR)
- LOC123098751 (protein PIR)

MapMan bin: Cytoskeleton organisation > microfilament network > actin polymerisation > SCAR/WAVE ARP2/3-activating complex > component PIROGI
Identifier: 20.2.2.2.1
Parent bin: Cytoskeleton organisation > microfilament network > actin polymerisation > SCAR/WAVE ARP2/3-activating complex
